One subsystem of AGORA2 Megasphaera massiliensis NP3, a genome-scale metabolic model of Megasphaera massiliensis NP3, version 2.01: 37 reactions and 26 genes.
Reactions are grouped by the subsystem they have in other AGORA2 strains.

1. Adenylate Kinase, EC 2.7.4.3
   AMP + ATP ⇌ 2 ADP  (cytoplasm)
   Genes: TX77_RS11115

2. adenylate kinase (Inorganic triphosphate), EC 2.7.4.3
   AMP + triphosphate(5-) ⇌ ADP + Diphosphate  (cytoplasm)
   Genes: TX77_RS11115

3. ADPribose Diphosphatase, EC 3.6.1.13
   ADPribose + H2O → AMP + 2 H+ + alpha-D-Ribose 5-phosphate  (cytoplasm)
   Genes: TX77_RS04520

4. Adenylosuccinate Synthase, EC 6.3.4.4
   L-aspartate + GTP + IMP → N6-(1,2-Dicarboxyethyl)-AMP + GDP + 2 H+ + phosphate  (cytoplasm)
   Genes: TX77_RS03215

5. 3, 5-Bisphosphate Nucleotidase, EC 3.1.3.7, 3.1.3.97
   H2O + adenosine 3,5-bismonophosphate(4-) → AMP + phosphate  (cytoplasm)

6. ATPcytidine 5-Phosphotransferase, EC 2.7.1.213, 2.7.1.48
   ATP + Cytidine → ADP + CMP + H+  (cytoplasm)
   Genes: TX77_RS10140

7. cytidine kinase (GTP), EC 2.7.1.213, 2.7.1.48
   Cytidine + GTP → CMP + GDP + H+  (cytoplasm)
   Genes: TX77_RS10140

8. ITPcytidine 5-phosphotransferase, EC 2.7.4.14
   Cytidine + ITP(3-) → CMP + H+ + IDP(3-)  (cytoplasm)
   Genes: TX77_RS04390 or TX77_RS02490 or TX77_RS11830 or TX77_RS06815

9. Cytidylate Kinase (CMP), EC 2.7.4.14, 2.7.4.25
   ATP + CMP ⇌ ADP + CDP  (cytoplasm)
   Genes: TX77_RS02490 or TX77_RS06815 or TX77_RS11830 or TX77_RS04390

10. Nucleoside-Diphosphate Kinase (ATP:CDP), EC 2.7.4.6
   ATP + CDP ⇌ ADP + CTP  (cytoplasm)

11. dCTP deaminase, EC 3.5.4.13
   CTP + H2O + H+ → Ammonium + UTP  (cytoplasm)
   Genes: TX77_RS06695

12. CTP Synthase (NH3), EC 6.3.4.2
   ATP + Ammonium + UTP → ADP + CTP + 2 H+ + phosphate  (cytoplasm)
   Genes: TX77_RS09480

13. ribonucleoside-triphosphate reductase (CTP), EC 1.17.4.2
   CTP + Reduced thioredoxin → dCTP + H2O + Oxidized thioredoxin  (cytoplasm)
   Genes: TX77_RS08565

14. dCTP deaminase, EC 3.5.4.13
   dCTP + H2O + H+ → dUTP + Ammonium  (cytoplasm)
   Genes: TX77_RS06695

15. UTPcytidine 5-phosphotransferase, EC 2.7.1.48
   Cytidine + UTP → CMP + H+ + UDP  (cytoplasm)
   Genes: TX77_RS10140

16. Nucleoside-Diphosphate Kinase (ATP:UDP), EC 2.7.4.6
   ATP + UDP ⇌ ADP + UTP  (cytoplasm)

17. ribonucleoside-triphosphate reductase (UTP), EC 1.17.4.2
   Reduced thioredoxin + UTP → dUTP + H2O + Oxidized thioredoxin  (cytoplasm)
   Genes: TX77_RS08565

18. Cytidylate Kinase (dCMP), EC 2.7.4.13, 2.7.4.14, 2.7.4.25
   ATP + dCMP ⇌ ADP + dCDP  (cytoplasm)
   Genes: TX77_RS04390 or TX77_RS06815 or TX77_RS11830 or TX77_RS02490

19. Deoxyguanylate Kinase (dGMP:ATP), EC 2.7.4.12, 2.7.4.13, 2.7.4.8
   ATP + dGMP ⇌ ADP + dGDP  (cytoplasm)
   Genes: TX77_RS07070

20. Deoxyuridine Phosphorylase, EC 2.4.2.1, 2.4.2.2, 2.4.2.3, 2.4.2.4
   Deoxyuridine + phosphate ⇌ 2-Deoxy-D-ribose 1-phosphate + uracil  (cytoplasm)
   Genes: TX77_RS07950 or TX77_RS08030 or TX77_RS04530

21. IMP Dehydrogenase, EC 1.1.1.205
   H2O + IMP + NAD+ → H+ + NADH + Xanthosine 5-phosphate  (cytoplasm)
   Genes: TX77_RS02240

22. GMP Synthase, EC 6.3.5.2
   ATP + L-glutamine + H2O + Xanthosine 5-phosphate → AMP + L-glutamate + GMP + 2 H+ + Diphosphate  (cytoplasm)
   Genes: TX77_RS01760

23. Guanylate Kinase (GMP:ATP), EC 2.7.4.8
   ATP + GMP ⇌ ADP + GDP  (cytoplasm)
   Genes: TX77_RS07070

24. guanylate kinase (GMPdATP), EC 2.7.4.8
   dATP + GMP ⇌ dADP + GDP  (cytoplasm)
   Genes: TX77_RS07070

25. ATP:AMP Phosphotransferase Ec:2.7.4.11
   ATP + dAMP(2-) ⇌ ADP + dADP  (cytoplasm)
   Genes: TX77_RS11115

26. Nucleoside-Diphosphate Kinase (ATP:GDP), EC 2.7.4.6
   ATP + GDP ⇌ ADP + GTP  (cytoplasm)

27. Purine-Nucleoside Phosphorylase (Adenosine), EC 2.4.2.1
   Adenosine + phosphate ⇌ Adenine + alpha-D-Ribose 1-phosphate  (cytoplasm)
   Genes: TX77_RS08030 or TX77_RS07950

28. adenine deaminase, EC 3.5.4.2
   Adenine + H2O + H+ → Hypoxanthine + Ammonium  (cytoplasm)
   Genes: TX77_RS05170 or TX77_RS07290

29. hypoxanthine dehydrogenase, EC 1.17.1.4
   H2O + Hypoxanthine + NAD+ → H+ + NADH + Xanthine  (cytoplasm)
   Genes: TX77_RS01050 or TX77_RS09925 or TX77_RS09920

30. Purine-Nucleoside Phosphorylase (Xanthosine), EC 2.4.2.-, 2.4.2.1
   phosphate + xanthosine ⇌ alpha-D-Ribose 1-phosphate + Xanthine  (cytoplasm)
   Genes: TX77_RS07950 or TX77_RS08030

31. ribonucleoside-triphosphate reductase (ATP), EC 1.17.4.2
   ATP + Reduced thioredoxin → dATP + H2O + Oxidized thioredoxin  (cytoplasm)
   Genes: TX77_RS08565

32. ribonucleoside-triphosphate reductase (GTP), EC 1.17.4.2
   GTP + Reduced thioredoxin → dGTP + H2O + Oxidized thioredoxin  (cytoplasm)
   Genes: TX77_RS08565

33. Sulfate Adenylyltransferase, EC 2.7.7.4
   ATP + H+ + sulfate → 5-adenylyl sulfate(2-) + Diphosphate  (cytoplasm)
   Genes: TX77_RS05065 or TX77_RS05070

34. Thymidylate Synthase, EC 2.1.1.45
   dUMP + 5,10-Methylenetetrahydrofolate → 7,8-Dihydrofolate + dTMP  (cytoplasm)
   Genes: TX77_RS04080

35. DTMP Kinase, EC 2.7.4.12, 2.7.4.13, 2.7.4.9
   ATP + dTMP → ADP + dTDP  (cytoplasm)
   Genes: TX77_RS11555

36. Nucleoside-Diphosphate Kinase (ATP:dTDP), EC 2.7.4.6
   ATP + dTDP ⇌ ADP + dTTP  (cytoplasm)

37. UMP Kinase, EC 2.7.4.14, 2.7.4.22, 2.7.4.4
   ATP + UMP ⇌ ADP + UDP  (cytoplasm)

Genes: TX77_RS05170, TX77_RS07290, TX77_RS11115, TX77_RS04520, TX77_RS03215, TX77_RS09480, TX77_RS10140, TX77_RS04390, TX77_RS02490, TX77_RS11830, TX77_RS06815, TX77_RS06695, TX77_RS07070, TX77_RS11555, TX77_RS07950, TX77_RS08030, TX77_RS04530, TX77_RS01760, TX77_RS01050, TX77_RS09925, TX77_RS09920, TX77_RS02240, TX77_RS08565, TX77_RS05065, TX77_RS05070, TX77_RS04080

Subsystem: Nucleotide interconversion